Glycerol degradation via glycerol kinase pathway in Angiostrongylus cantonensis

Class: Polyol metabolism. Proteins placed by automatic annotation (unreviewed entries).

Sub-pathway: sn-glycerol 3-phosphate from glycerol
Step 1 of 1: glycerol kinase (EC 2.7.1.30). Genes: A0A0K0DD57
  glycerol + ATP = sn-glycerol 3-phosphate + ADP + H(+) [RHEA:21644]
